Organism: Tarenaya hassleriana
Source: PlantRegMap
Method: promoter motif matches that lie in conserved elements or pass the FunTFBS conservation filter

Targets with a functional binding site (FunTFBS) (33):
LOC104814146, LOC104813946, LOC104817459, LOC104816567, LOC104806579, LOC104822367, LOC104798744, LOC104822422, LOC104824276, LOC104813950, LOC104825949, LOC104812696, LOC104806345, LOC104812937, LOC104812935, LOC104807802, LOC104811034, LOC104818234, LOC104814928, LOC104805317, LOC104826557, LOC104807139, LOC104807190, LOC104820516, LOC104810859,
LOC104825641, LOC104807102, LOC104814188, LOC104804752, LOC104808295, LOC104808619, LOC104806159, LOC104803325

Targets with a motif in a conserved element (41):
LOC104798331, LOC104799247, LOC104799970, LOC104801084, LOC104801196, LOC104801442, LOC104801445, LOC104801453, LOC104802048, LOC104802051, LOC104802111, LOC104802146, LOC104802885, LOC104803535, LOC104803553, LOC104806165, LOC104806423, LOC104807199, LOC104810861, LOC104812322, LOC104812437, LOC104812877, LOC104812947, LOC104813209, LOC104813444,
LOC104814653, LOC104814755, LOC104815685, LOC104815936, LOC104816623, LOC104818573, LOC104818896, LOC104820143, LOC104820503, LOC104820849, LOC104822303, LOC104822549, LOC104823765, LOC104825147, LOC104826549, LOC104826550

Regulon: LOC104802358 targets
Product: myb family transcription factor PHL7-like
